# ORUFI01G42150 targets

Organism: Oryza rufipogon
Source: PlantRegMap
Method: promoter scan with the factor's binding motif, no further support

Genes with the motif in their promoter (373):
EPlORUG00000000160, EPlORUG00000000161, EPlORUG00000000163, EPlORUG00000000288, EPlORUG00000000818, EPlORUG00000002347, EPlORUG00000002420, EPlORUG00000002421, EPlORUG00000002454, EPlORUG00000002552, EPlORUG00000002554, EPlORUG00000002556, EPlORUG00000002557, EPlORUG00000002560, EPlORUG00000002626, EPlORUG00000002771, EPlORUG00000003209, ORUFI01G07200, ORUFI01G08120, ORUFI01G08530, ORUFI01G09990, ORUFI01G10000, ORUFI01G12070, ORUFI01G12240, ORUFI01G12590,
ORUFI01G13510, ORUFI01G15300, ORUFI01G16090, ORUFI01G18690, ORUFI01G18710, ORUFI01G19700, ORUFI01G21650, ORUFI01G22540, ORUFI01G22820, ORUFI01G24820, ORUFI01G25420, ORUFI01G25440, ORUFI01G26400, ORUFI01G26460, ORUFI01G26640, ORUFI01G28240, ORUFI01G29610, ORUFI01G32710, ORUFI01G32930, ORUFI01G34600, ORUFI01G37200, ORUFI01G39220, ORUFI01G39740, ORUFI01G42390, ORUFI01G42760,
ORUFI01G44360, ORUFI01G45300, ORUFI01G46140, ORUFI01G46310, ORUFI01G49010, ORUFI02G00430, ORUFI02G00760, ORUFI02G03490, ORUFI02G03700, ORUFI02G05110, ORUFI02G05140, ORUFI02G06550, ORUFI02G08200, ORUFI02G08270, ORUFI02G09710, ORUFI02G10190, ORUFI02G10200, ORUFI02G10960, ORUFI02G11460, ORUFI02G11860, ORUFI02G12400, ORUFI02G13090, ORUFI02G13180, ORUFI02G15340, ORUFI02G15690,
ORUFI02G16020, ORUFI02G16900, ORUFI02G17630, ORUFI02G17640, ORUFI02G18280, ORUFI02G19190, ORUFI02G19600, ORUFI02G21170, ORUFI02G21230, ORUFI02G22910, ORUFI02G23030, ORUFI02G23140, ORUFI02G24360, ORUFI02G26380, ORUFI02G28490, ORUFI02G28580, ORUFI02G28700, ORUFI02G29250, ORUFI02G29590, ORUFI02G29800, ORUFI02G30100, ORUFI02G31240, ORUFI02G31600, ORUFI02G32300, ORUFI02G33790,
ORUFI02G34090, ORUFI02G36420, ORUFI02G36870, ORUFI03G01280, ORUFI03G01420, ORUFI03G01900, ORUFI03G03940, ORUFI03G06260, ORUFI03G06490, ORUFI03G06810, ORUFI03G07100, ORUFI03G08850, ORUFI03G10510, ORUFI03G10710, ORUFI03G10940, ORUFI03G12320, ORUFI03G12830, ORUFI03G15700, ORUFI03G16310, ORUFI03G17120, ORUFI03G18440, ORUFI03G19380, ORUFI03G19490, ORUFI03G19660, ORUFI03G19750,
ORUFI03G21410, ORUFI03G21820, ORUFI03G21830, ORUFI03G26500, ORUFI03G26760, ORUFI03G27460, ORUFI03G30320, ORUFI03G30440, ORUFI03G30760, ORUFI03G31640, ORUFI03G34520, ORUFI03G34530, ORUFI03G35100, ORUFI03G35190, ORUFI03G35890, ORUFI03G36790, ORUFI03G36930, ORUFI03G37250, ORUFI03G38260, ORUFI03G38460, ORUFI03G38740, ORUFI03G40090, ORUFI03G41210, ORUFI03G41810, ORUFI03G41890,
ORUFI03G42200, ORUFI03G43390, ORUFI04G00130, ORUFI04G01540, ORUFI04G02760, ORUFI04G04210, ORUFI04G07400, ORUFI04G07850, ORUFI04G08030, ORUFI04G08080, ORUFI04G08210, ORUFI04G08430, ORUFI04G08630, ORUFI04G09550, ORUFI04G10680, ORUFI04G12090, ORUFI04G12200, ORUFI04G13100, ORUFI04G13840, ORUFI04G17450, ORUFI04G17870, ORUFI04G18010, ORUFI04G21460, ORUFI04G21470, ORUFI04G24440,
ORUFI04G25980, ORUFI04G26060, ORUFI04G27320, ORUFI04G27940, ORUFI04G29160, ORUFI04G29780, ORUFI04G30200, ORUFI04G32370, ORUFI05G00340, ORUFI05G00940, ORUFI05G01150, ORUFI05G02400, ORUFI05G02490, ORUFI05G05120, ORUFI05G06570, ORUFI05G07960, ORUFI05G08300, ORUFI05G11280, ORUFI05G12280, ORUFI05G14030, ORUFI05G14080, ORUFI05G22060, ORUFI05G22630, ORUFI05G22900, ORUFI05G22930,
ORUFI05G23100, ORUFI05G23160, ORUFI05G23420, ORUFI05G24650, ORUFI05G25830, ORUFI05G27780, ORUFI05G29830, ORUFI06G00680, ORUFI06G01020, ORUFI06G01610, ORUFI06G02670, ORUFI06G04780, ORUFI06G05600, ORUFI06G08690, ORUFI06G11390, ORUFI06G13280, ORUFI06G14230, ORUFI06G16450, ORUFI06G17380, ORUFI06G17960, ORUFI06G18770, ORUFI06G20390, ORUFI06G22220, ORUFI06G23610, ORUFI06G24430,
ORUFI06G24470, ORUFI06G27050, ORUFI06G27730, ORUFI06G28950, ORUFI07G00910, ORUFI07G02100, ORUFI07G03320, ORUFI07G03330, ORUFI07G06500, ORUFI07G07610, ORUFI07G07990, ORUFI07G09490, ORUFI07G10870, ORUFI07G11160, ORUFI07G11170, ORUFI07G11420, ORUFI07G12820, ORUFI07G13030, ORUFI07G13840, ORUFI07G14430, ORUFI07G16590, ORUFI07G16690, ORUFI07G17520, ORUFI07G18480, ORUFI07G19780,
ORUFI07G20970, ORUFI07G21850, ORUFI07G22070, ORUFI07G22080, ORUFI07G22150, ORUFI07G23180, ORUFI07G23360, ORUFI07G24160, ORUFI07G24270, ORUFI07G26990, ORUFI08G01750, ORUFI08G02110, ORUFI08G02860, ORUFI08G03110, ORUFI08G05640, ORUFI08G06240, ORUFI08G09830, ORUFI08G09840, ORUFI08G10620, ORUFI08G11520, ORUFI08G12060, ORUFI08G12220, ORUFI08G13610, ORUFI08G14910, ORUFI08G14930,
ORUFI08G15350, ORUFI08G15420, ORUFI08G15600, ORUFI08G16220, ORUFI08G16670, ORUFI08G17220, ORUFI08G17380, ORUFI08G18270, ORUFI08G20340, ORUFI08G21170, ORUFI08G24290, ORUFI08G25210, ORUFI08G25370, ORUFI08G26120, ORUFI08G26130, ORUFI09G01280, ORUFI09G02670, ORUFI09G05870, ORUFI09G07190, ORUFI09G11540, ORUFI09G12010, ORUFI09G13160, ORUFI09G13680, ORUFI09G14870, ORUFI09G16050,
ORUFI09G16230, ORUFI09G16690, ORUFI09G17060, ORUFI09G20100, ORUFI09G20740, ORUFI10G00290, ORUFI10G00750, ORUFI10G00760, ORUFI10G01420, ORUFI10G02660, ORUFI10G02860, ORUFI10G02990, ORUFI10G04370, ORUFI10G05020, ORUFI10G05400, ORUFI10G06230, ORUFI10G06350, ORUFI10G06590, ORUFI10G08690, ORUFI10G10470, ORUFI10G10650, ORUFI10G13680, ORUFI10G16670, ORUFI10G18680, ORUFI10G19150,
ORUFI10G19420, ORUFI11G00940, ORUFI11G01920, ORUFI11G03350, ORUFI11G03910, ORUFI11G04470, ORUFI11G05660, ORUFI11G05700, ORUFI11G05960, ORUFI11G06670, ORUFI11G07220, ORUFI11G09190, ORUFI11G09410, ORUFI11G09760, ORUFI11G09790, ORUFI11G10840, ORUFI11G11940, ORUFI11G12170, ORUFI11G14440, ORUFI11G15580, ORUFI11G18010, ORUFI11G19900, ORUFI11G21470, ORUFI11G22830, ORUFI11G23720,
ORUFI12G00640, ORUFI12G02610, ORUFI12G04050, ORUFI12G04350, ORUFI12G04640, ORUFI12G06180, ORUFI12G06220, ORUFI12G06600, ORUFI12G06740, ORUFI12G07630, ORUFI12G08140, ORUFI12G09080, ORUFI12G09140, ORUFI12G11180, ORUFI12G11250, ORUFI12G12050, ORUFI12G12200, ORUFI12G12370, ORUFI12G14110, ORUFI12G14250, ORUFI12G16150, ORUFI12G18970, ORUFI12G20150
